Oxalate degradation in Paraburkholderia ginsengisoli

Class: Metabolic intermediate degradation. Proteins placed by automatic annotation (unreviewed entries).

Sub-pathway: CO(2) and formate from oxalate
Step 1 of 2: formyl-CoA transferase (EC 2.8.3.16). Genes: frc (I6I06_19175, A0A7T4N8C7), frc (I6I06_25650, A0A7T4TAP3)
  formyl-CoA + oxalate = oxalyl-CoA + formate [RHEA:16545]
